LPS lipid A biosynthesis in Aeromonas diversa CDC 2478-85

Class: Bacterial outer membrane biogenesis. Proteins placed by automatic annotation (unreviewed entries).

Member: UDP-N-acetylglucosamine diphosphorylase (EC 2.7.7.23); glucosamine-1-phosphate N-acetyltransferase (EC 2.3.1.157). Genes: glmU (G114_08225, N9U216)
  N-acetyl-alpha-D-glucosamine 1-phosphate + UTP + H(+) = UDP-N-acetyl-alpha-D-glucosamine + diphosphate [RHEA:13509]
  alpha-D-glucosamine 1-phosphate + acetyl-CoA = N-acetyl-alpha-D-glucosamine 1-phosphate + CoA + H(+) [RHEA:13725]
Member: UDP-3-O-(3-hydroxymyristoyl)glucosamine N-acyltransferase (EC 2.3.1.191). Genes: lpxD (G114_07630, N9U2H5)
  a UDP-3-O-[(3R)-3-hydroxyacyl]-alpha-D-glucosamine + a (3R)-hydroxyacyl-[ACP] = a UDP-2-N,3-O-bis[(3R)-3-hydroxyacyl]-alpha-D-glucosamine + holo-[ACP] + H(+) [RHEA:53836]
Member: lipid-A-disaccharide synthase (EC 2.4.1.182). Genes: lpxB (G114_07645, N9VLN8)
  a lipid X + a UDP-2-N,3-O-bis[(3R)-3-hydroxyacyl]-alpha-D-glucosamine = a lipid A disaccharide + UDP + H(+) [RHEA:67828]
